Organism: Micromonospora pattaloongensis. Proteins placed by automatic annotation (unreviewed entries).

Sub-pathway: UDP from UMP (UMPK route)
Step 1 of 1: UMP kinase (EC 2.7.4.22). Genes: pyrH (SAMN05444365_102575, A0A1H3KP82)
  UMP + ATP = UDP + ADP [RHEA:24400]

Sub-pathway: CTP from UDP
Step 2 of 2: CTP synthase (glutamine hydrolyzing) (EC 6.3.4.2). Genes: pyrG (SAMN05444365_11645, A0A1H3T1S3)
  UTP + L-glutamine + ATP + H2O = CTP + L-glutamate + ADP + phosphate + 2 H(+) [RHEA:26426]
  UTP + NH4(+) + ATP = CTP + ADP + phosphate + 2 H(+) [RHEA:16597]
  L-glutamine + H2O = L-glutamate + NH4(+) [RHEA:15889]

Pathway: CTP biosynthesis via de novo pathway (pyrimidine metabolism) in Micromonospora pattaloongensis.
